# Kalax.0375s0054 targets (part 2 of 6)

Organism: Kalanchoe marnieriana
Source: PlantRegMap
Method: promoter scan with the factor's binding motif, no further support

Genes with the motif in their promoter, continued:
Kalax.0051s0051, Kalax.0051s0056, Kalax.0051s0061, Kalax.0051s0065, Kalax.0051s0075, Kalax.0051s0089, Kalax.0051s0093, Kalax.0051s0100, Kalax.0051s0105, Kalax.0051s0106, Kalax.0051s0116, Kalax.0051s0118, Kalax.0051s0124, Kalax.0052s0001, Kalax.0052s0009, Kalax.0052s0015, Kalax.0052s0017, Kalax.0052s0020, Kalax.0052s0027, Kalax.0052s0028, Kalax.0052s0034, Kalax.0052s0051, Kalax.0052s0053, Kalax.0052s0061, Kalax.0052s0066,
Kalax.0052s0067, Kalax.0052s0078, Kalax.0052s0079, Kalax.0052s0080, Kalax.0052s0085, Kalax.0052s0089, Kalax.0052s0092, Kalax.0052s0097, Kalax.0052s0108, Kalax.0052s0122, Kalax.0052s0124, Kalax.0052s0126, Kalax.0053s0005, Kalax.0053s0008, Kalax.0053s0009, Kalax.0053s0017, Kalax.0053s0024, Kalax.0053s0025, Kalax.0053s0030, Kalax.0053s0052, Kalax.0053s0061, Kalax.0053s0063, Kalax.0053s0068, Kalax.0053s0069, Kalax.0053s0071,
Kalax.0053s0077, Kalax.0053s0083, Kalax.0053s0087, Kalax.0053s0093, Kalax.0053s0097, Kalax.0053s0100, Kalax.0053s0101, Kalax.0053s0113, Kalax.0053s0120, Kalax.0053s0128, Kalax.0053s0133, Kalax.0053s0144, Kalax.0053s0148, Kalax.0054s0012, Kalax.0054s0017, Kalax.0054s0018, Kalax.0054s0019, Kalax.0054s0020, Kalax.0054s0023, Kalax.0054s0029, Kalax.0054s0030, Kalax.0054s0037, Kalax.0054s0041, Kalax.0054s0045, Kalax.0054s0046,
Kalax.0054s0052, Kalax.0054s0054, Kalax.0054s0063, Kalax.0054s0068, Kalax.0054s0070, Kalax.0054s0073, Kalax.0054s0077, Kalax.0054s0078, Kalax.0054s0080, Kalax.0054s0082, Kalax.0054s0085, Kalax.0054s0089, Kalax.0054s0092, Kalax.0054s0094, Kalax.0054s0099, Kalax.0054s0100, Kalax.0054s0115, Kalax.0054s0118, Kalax.0054s0120, Kalax.0054s0122, Kalax.0054s0130, Kalax.0055s0003, Kalax.0055s0018, Kalax.0055s0019, Kalax.0055s0021,
Kalax.0055s0022, Kalax.0055s0034, Kalax.0055s0037, Kalax.0055s0052, Kalax.0055s0055, Kalax.0055s0064, Kalax.0055s0073, Kalax.0055s0074, Kalax.0055s0077, Kalax.0055s0081, Kalax.0055s0090, Kalax.0055s0094, Kalax.0055s0104, Kalax.0055s0110, Kalax.0055s0130, Kalax.0055s0134, Kalax.0055s0138, Kalax.0055s0140, Kalax.0055s0143, Kalax.0056s0001, Kalax.0056s0003, Kalax.0056s0007, Kalax.0056s0008, Kalax.0056s0012, Kalax.0056s0013,
Kalax.0056s0021, Kalax.0056s0028, Kalax.0056s0029, Kalax.0056s0044, Kalax.0056s0047, Kalax.0056s0054, Kalax.0056s0056, Kalax.0056s0063, Kalax.0056s0066, Kalax.0056s0069, Kalax.0056s0071, Kalax.0056s0072, Kalax.0056s0075, Kalax.0056s0077, Kalax.0056s0080, Kalax.0056s0081, Kalax.0056s0083, Kalax.0056s0084, Kalax.0056s0102, Kalax.0056s0105, Kalax.0056s0109, Kalax.0056s0114, Kalax.0056s0126, Kalax.0056s0129, Kalax.0056s0134,
Kalax.0056s0138, Kalax.0056s0156, Kalax.0057s0003, Kalax.0057s0008, Kalax.0057s0011, Kalax.0057s0024, Kalax.0057s0026, Kalax.0057s0028, Kalax.0057s0031, Kalax.0057s0032, Kalax.0057s0036, Kalax.0057s0037, Kalax.0057s0040, Kalax.0057s0044, Kalax.0057s0045, Kalax.0057s0047, Kalax.0057s0050, Kalax.0057s0051, Kalax.0057s0052, Kalax.0057s0056, Kalax.0057s0067, Kalax.0057s0071, Kalax.0057s0074, Kalax.0057s0081, Kalax.0057s0087,
Kalax.0057s0100, Kalax.0057s0104, Kalax.0057s0112, Kalax.0057s0120, Kalax.0057s0124, Kalax.0057s0129, Kalax.0057s0130, Kalax.0057s0136, Kalax.0057s0138, Kalax.0057s0142, Kalax.0057s0152, Kalax.0057s0157, Kalax.0057s0163, Kalax.0058s0012, Kalax.0058s0023, Kalax.0058s0029, Kalax.0058s0031, Kalax.0058s0033, Kalax.0058s0034, Kalax.0058s0047, Kalax.0058s0048, Kalax.0058s0054, Kalax.0058s0055, Kalax.0058s0066, Kalax.0058s0075,
Kalax.0058s0076, Kalax.0058s0081, Kalax.0058s0088, Kalax.0058s0092, Kalax.0058s0093, Kalax.0058s0106, Kalax.0058s0112, Kalax.0058s0118, Kalax.0058s0121, Kalax.0059s0001, Kalax.0059s0014, Kalax.0059s0033, Kalax.0059s0035, Kalax.0059s0036, Kalax.0059s0044, Kalax.0059s0056, Kalax.0059s0057, Kalax.0059s0061, Kalax.0059s0065, Kalax.0059s0069, Kalax.0059s0071, Kalax.0059s0073, Kalax.0059s0075, Kalax.0059s0078, Kalax.0060s0001,
Kalax.0060s0002, Kalax.0060s0006, Kalax.0060s0011, Kalax.0060s0037, Kalax.0060s0042, Kalax.0060s0051, Kalax.0060s0052, Kalax.0060s0060, Kalax.0060s0066, Kalax.0060s0069, Kalax.0060s0070, Kalax.0060s0071, Kalax.0060s0080, Kalax.0060s0109, Kalax.0060s0110, Kalax.0060s0115, Kalax.0060s0116, Kalax.0060s0124, Kalax.0060s0131, Kalax.0060s0135, Kalax.0060s0137, Kalax.0060s0141, Kalax.0060s0146, Kalax.0060s0147, Kalax.0060s0148,
Kalax.0061s0005, Kalax.0061s0006, Kalax.0061s0019, Kalax.0061s0022, Kalax.0061s0036, Kalax.0061s0041, Kalax.0061s0042, Kalax.0061s0048, Kalax.0061s0049, Kalax.0061s0051, Kalax.0061s0054, Kalax.0061s0058, Kalax.0061s0059, Kalax.0061s0061, Kalax.0061s0065, Kalax.0061s0067, Kalax.0061s0071, Kalax.0061s0072, Kalax.0061s0074, Kalax.0061s0076, Kalax.0061s0081, Kalax.0061s0084, Kalax.0061s0095, Kalax.0061s0096, Kalax.0061s0099,
Kalax.0061s0102, Kalax.0061s0116, Kalax.0061s0118, Kalax.0061s0128, Kalax.0061s0129, Kalax.0061s0139, Kalax.0061s0140, Kalax.0061s0148, Kalax.0061s0151, Kalax.0061s0153, Kalax.0062s0004, Kalax.0062s0019, Kalax.0062s0025, Kalax.0062s0026, Kalax.0062s0027, Kalax.0062s0050, Kalax.0062s0056, Kalax.0062s0061, Kalax.0062s0074, Kalax.0062s0083, Kalax.0062s0093, Kalax.0062s0098, Kalax.0062s0102, Kalax.0062s0103, Kalax.0063s0001,
Kalax.0063s0009, Kalax.0063s0018, Kalax.0063s0019, Kalax.0063s0023, Kalax.0063s0024, Kalax.0063s0026, Kalax.0063s0036, Kalax.0063s0037, Kalax.0063s0046, Kalax.0063s0050, Kalax.0063s0052, Kalax.0063s0054, Kalax.0063s0061, Kalax.0063s0063, Kalax.0063s0066, Kalax.0063s0077, Kalax.0063s0081, Kalax.0063s0091, Kalax.0063s0108, Kalax.0063s0123, Kalax.0063s0124, Kalax.0063s0125, Kalax.0063s0130, Kalax.0063s0135, Kalax.0063s0139,
Kalax.0063s0140, Kalax.0063s0141, Kalax.0063s0144, Kalax.0064s0002, Kalax.0064s0003, Kalax.0064s0017, Kalax.0064s0019, Kalax.0064s0020, Kalax.0064s0031, Kalax.0064s0052, Kalax.0064s0054, Kalax.0064s0055, Kalax.0064s0057, Kalax.0064s0063, Kalax.0064s0071, Kalax.0064s0082, Kalax.0064s0084, Kalax.0064s0087, Kalax.0064s0088, Kalax.0064s0107, Kalax.0064s0110, Kalax.0065s0002, Kalax.0065s0016, Kalax.0065s0022, Kalax.0065s0028,
Kalax.0065s0029, Kalax.0065s0030, Kalax.0065s0031, Kalax.0065s0041, Kalax.0065s0042, Kalax.0065s0050, Kalax.0065s0053, Kalax.0065s0056, Kalax.0065s0059, Kalax.0065s0063, Kalax.0065s0069, Kalax.0065s0085, Kalax.0065s0087, Kalax.0065s0093, Kalax.0065s0104, Kalax.0065s0107, Kalax.0065s0112, Kalax.0065s0116, Kalax.0066s0006, Kalax.0066s0007, Kalax.0066s0015, Kalax.0066s0018, Kalax.0066s0022, Kalax.0066s0031, Kalax.0066s0034,
Kalax.0066s0036, Kalax.0066s0037, Kalax.0066s0038, Kalax.0066s0042, Kalax.0066s0052, Kalax.0066s0061, Kalax.0066s0068, Kalax.0066s0069, Kalax.0066s0072, Kalax.0066s0079, Kalax.0066s0082, Kalax.0066s0083, Kalax.0066s0084, Kalax.0066s0087, Kalax.0066s0088, Kalax.0066s0089, Kalax.0067s0032, Kalax.0067s0035, Kalax.0067s0038, Kalax.0067s0044, Kalax.0067s0049, Kalax.0067s0050, Kalax.0067s0052, Kalax.0067s0055, Kalax.0067s0062,
Kalax.0067s0072, Kalax.0067s0073, Kalax.0067s0093, Kalax.0067s0098, Kalax.0067s0102, Kalax.0067s0105, Kalax.0067s0109, Kalax.0067s0112, Kalax.0067s0117, Kalax.0067s0121, Kalax.0067s0127, Kalax.0067s0131, Kalax.0068s0013, Kalax.0068s0022, Kalax.0068s0026, Kalax.0068s0047, Kalax.0068s0048, Kalax.0068s0049, Kalax.0068s0050, Kalax.0068s0055, Kalax.0068s0056, Kalax.0068s0062, Kalax.0068s0071, Kalax.0068s0072, Kalax.0068s0081,
Kalax.0068s0090, Kalax.0068s0096, Kalax.0068s0106, Kalax.0069s0001, Kalax.0069s0017, Kalax.0069s0025, Kalax.0069s0028, Kalax.0069s0049, Kalax.0069s0050, Kalax.0069s0058, Kalax.0069s0090, Kalax.0069s0091, Kalax.0069s0097, Kalax.0069s0104, Kalax.0069s0106, Kalax.0070s0007, Kalax.0070s0011, Kalax.0070s0012, Kalax.0070s0022, Kalax.0070s0035, Kalax.0070s0047, Kalax.0070s0055, Kalax.0070s0060, Kalax.0070s0066, Kalax.0070s0069,
Kalax.0070s0070, Kalax.0070s0074, Kalax.0070s0078, Kalax.0071s0019, Kalax.0071s0025, Kalax.0071s0051, Kalax.0071s0057, Kalax.0071s0061, Kalax.0071s0069, Kalax.0071s0070, Kalax.0071s0077, Kalax.0071s0078, Kalax.0071s0079, Kalax.0072s0001, Kalax.0072s0002, Kalax.0072s0014, Kalax.0072s0016, Kalax.0072s0023, Kalax.0072s0026, Kalax.0072s0036, Kalax.0072s0051, Kalax.0072s0052, Kalax.0072s0054, Kalax.0072s0065, Kalax.0072s0068,
Kalax.0072s0071, Kalax.0072s0083, Kalax.0072s0088, Kalax.0072s0094, Kalax.0072s0096, Kalax.0072s0097, Kalax.0072s0098, Kalax.0072s0100, Kalax.0073s0001, Kalax.0073s0006, Kalax.0073s0016, Kalax.0073s0024, Kalax.0073s0025, Kalax.0073s0031, Kalax.0073s0037, Kalax.0073s0045, Kalax.0073s0048, Kalax.0073s0055, Kalax.0073s0060, Kalax.0073s0061, Kalax.0073s0067, Kalax.0073s0071, Kalax.0073s0072, Kalax.0073s0074, Kalax.0073s0084,
Kalax.0073s0094, Kalax.0073s0095, Kalax.0074s0010, Kalax.0074s0042, Kalax.0074s0045, Kalax.0074s0053, Kalax.0074s0070, Kalax.0075s0005, Kalax.0075s0006, Kalax.0075s0010, Kalax.0075s0033, Kalax.0075s0036, Kalax.0075s0045, Kalax.0075s0051, Kalax.0075s0052, Kalax.0075s0059, Kalax.0075s0062, Kalax.0075s0072, Kalax.0075s0077, Kalax.0076s0006, Kalax.0076s0018, Kalax.0076s0019, Kalax.0076s0030, Kalax.0076s0037, Kalax.0076s0047,
Kalax.0076s0058, Kalax.0076s0062, Kalax.0076s0075, Kalax.0076s0084, Kalax.0077s0010, Kalax.0077s0030, Kalax.0077s0032, Kalax.0077s0044, Kalax.0077s0046, Kalax.0077s0050, Kalax.0077s0054, Kalax.0077s0055, Kalax.0077s0057, Kalax.0077s0068, Kalax.0077s0069, Kalax.0077s0070, Kalax.0077s0074, Kalax.0077s0075, Kalax.0077s0082, Kalax.0077s0083, Kalax.0077s0084, Kalax.0077s0085, Kalax.0077s0086, Kalax.0078s0013, Kalax.0078s0017,
Kalax.0078s0018, Kalax.0078s0019, Kalax.0078s0030, Kalax.0078s0041, Kalax.0078s0042, Kalax.0078s0045, Kalax.0078s0046, Kalax.0078s0058, Kalax.0078s0067, Kalax.0078s0079, Kalax.0078s0086, Kalax.0078s0087, Kalax.0078s0089, Kalax.0079s0008, Kalax.0079s0010, Kalax.0079s0017, Kalax.0079s0021, Kalax.0079s0027, Kalax.0079s0028, Kalax.0079s0038, Kalax.0079s0039, Kalax.0079s0071, Kalax.0079s0073, Kalax.0079s0077, Kalax.0080s0003,
Kalax.0080s0006, Kalax.0080s0015, Kalax.0080s0016, Kalax.0080s0022, Kalax.0080s0023, Kalax.0080s0034, Kalax.0080s0042, Kalax.0080s0044, Kalax.0080s0051, Kalax.0080s0059, Kalax.0081s0002, Kalax.0081s0003, Kalax.0081s0007, Kalax.0081s0011, Kalax.0081s0012, Kalax.0081s0027, Kalax.0081s0031, Kalax.0081s0032, Kalax.0081s0034, Kalax.0081s0037, Kalax.0081s0057, Kalax.0081s0068, Kalax.0081s0070, Kalax.0081s0081, Kalax.0081s0082,
Kalax.0081s0090, Kalax.0081s0091, Kalax.0081s0093, Kalax.0081s0099, Kalax.0081s0103, Kalax.0081s0107, Kalax.0082s0010, Kalax.0082s0033, Kalax.0082s0040, Kalax.0082s0043, Kalax.0082s0048, Kalax.0082s0051, Kalax.0082s0055, Kalax.0082s0061, Kalax.0082s0064, Kalax.0082s0066, Kalax.0082s0067, Kalax.0082s0082, Kalax.0082s0101, Kalax.0083s0027, Kalax.0083s0031, Kalax.0083s0034, Kalax.0083s0040, Kalax.0083s0041, Kalax.0083s0042,
Kalax.0083s0053, Kalax.0084s0009, Kalax.0084s0010, Kalax.0084s0017, Kalax.0084s0019, Kalax.0084s0022, Kalax.0084s0045, Kalax.0084s0075, Kalax.0084s0087, Kalax.0084s0097, Kalax.0084s0099, Kalax.0084s0103, Kalax.0085s0010, Kalax.0085s0013, Kalax.0085s0018, Kalax.0085s0020, Kalax.0085s0024, Kalax.0085s0025, Kalax.0085s0026, Kalax.0085s0027, Kalax.0085s0030, Kalax.0085s0035, Kalax.0085s0045, Kalax.0085s0053, Kalax.0085s0056,
Kalax.0085s0061, Kalax.0085s0067, Kalax.0085s0068, Kalax.0085s0069, Kalax.0085s0082, Kalax.0085s0098, Kalax.0085s0100, Kalax.0085s0104, Kalax.0085s0108, Kalax.0085s0117, Kalax.0086s0013, Kalax.0086s0021, Kalax.0086s0022, Kalax.0086s0031, Kalax.0086s0038, Kalax.0086s0040, Kalax.0086s0041, Kalax.0086s0047, Kalax.0086s0058, Kalax.0086s0059, Kalax.0086s0067, Kalax.0086s0078, Kalax.0086s0088, Kalax.0086s0090, Kalax.0086s0093,
Kalax.0086s0095, Kalax.0086s0104, Kalax.0087s0005, Kalax.0087s0015, Kalax.0087s0023, Kalax.0087s0026, Kalax.0087s0027, Kalax.0087s0028, Kalax.0087s0034, Kalax.0087s0038, Kalax.0087s0041, Kalax.0087s0053, Kalax.0087s0055, Kalax.0087s0057, Kalax.0087s0065, Kalax.0087s0066, Kalax.0087s0068, Kalax.0087s0069, Kalax.0087s0070, Kalax.0087s0072, Kalax.0087s0073, Kalax.0088s0004, Kalax.0088s0012, Kalax.0088s0013, Kalax.0088s0015,
Kalax.0088s0017, Kalax.0088s0020, Kalax.0088s0026, Kalax.0088s0027, Kalax.0088s0031, Kalax.0088s0036, Kalax.0088s0061, Kalax.0088s0062, Kalax.0088s0073, Kalax.0088s0079, Kalax.0088s0088, Kalax.0088s0093, Kalax.0088s0097, Kalax.0089s0004, Kalax.0089s0005, Kalax.0089s0011, Kalax.0089s0014, Kalax.0089s0016, Kalax.0089s0022, Kalax.0089s0023, Kalax.0089s0029, Kalax.0089s0031, Kalax.0089s0033, Kalax.0089s0038, Kalax.0089s0043,
Kalax.0089s0049, Kalax.0089s0071, Kalax.0089s0074, Kalax.0089s0079, Kalax.0089s0080, Kalax.0089s0086, Kalax.0089s0099, Kalax.0090s0004, Kalax.0090s0007, Kalax.0090s0008, Kalax.0090s0009, Kalax.0090s0013, Kalax.0090s0014, Kalax.0090s0025, Kalax.0090s0028, Kalax.0090s0029, Kalax.0090s0032, Kalax.0090s0041, Kalax.0090s0046, Kalax.0090s0052, Kalax.0090s0053, Kalax.0090s0057, Kalax.0090s0061, Kalax.0090s0069, Kalax.0090s0070,
Kalax.0091s0002, Kalax.0091s0003, Kalax.0091s0004, Kalax.0091s0006, Kalax.0091s0013, Kalax.0091s0015, Kalax.0091s0022, Kalax.0091s0031, Kalax.0091s0033, Kalax.0091s0034, Kalax.0091s0039, Kalax.0091s0041, Kalax.0091s0042, Kalax.0091s0047, Kalax.0091s0049, Kalax.0091s0053, Kalax.0091s0057, Kalax.0091s0059, Kalax.0091s0061, Kalax.0091s0063, Kalax.0091s0072, Kalax.0091s0078, Kalax.0091s0079, Kalax.0091s0082, Kalax.0091s0083,
Kalax.0091s0088, Kalax.0091s0089, Kalax.0091s0090, Kalax.0091s0101, Kalax.0091s0106, Kalax.0091s0111, Kalax.0091s0115, Kalax.0092s0001, Kalax.0092s0002, Kalax.0092s0026, Kalax.0092s0028, Kalax.0092s0031, Kalax.0092s0033, Kalax.0092s0034, Kalax.0092s0037, Kalax.0092s0038, Kalax.0092s0039, Kalax.0092s0048, Kalax.0092s0055, Kalax.0092s0060, Kalax.0092s0082, Kalax.0092s0091, Kalax.0092s0098, Kalax.0093s0021, Kalax.0093s0022,
Kalax.0093s0029, Kalax.0093s0050, Kalax.0093s0055, Kalax.0093s0058, Kalax.0093s0060, Kalax.0093s0061, Kalax.0093s0064, Kalax.0093s0071, Kalax.0093s0073, Kalax.0093s0077, Kalax.0093s0081, Kalax.0093s0087, Kalax.0093s0088, Kalax.0094s0011, Kalax.0094s0017, Kalax.0094s0030, Kalax.0094s0031, Kalax.0094s0036, Kalax.0094s0045, Kalax.0094s0052, Kalax.0094s0057, Kalax.0094s0064, Kalax.0094s0065, Kalax.0094s0066, Kalax.0094s0071,
Kalax.0095s0020, Kalax.0095s0023, Kalax.0095s0024, Kalax.0095s0026, Kalax.0095s0031, Kalax.0095s0032, Kalax.0095s0035, Kalax.0095s0054, Kalax.0095s0056, Kalax.0095s0059, Kalax.0095s0061, Kalax.0095s0067, Kalax.0095s0069, Kalax.0095s0071, Kalax.0095s0076, Kalax.0096s0004, Kalax.0096s0006, Kalax.0096s0009, Kalax.0096s0021, Kalax.0096s0028, Kalax.0096s0029, Kalax.0096s0030, Kalax.0096s0032, Kalax.0096s0033, Kalax.0096s0043,
Kalax.0096s0053, Kalax.0096s0063, Kalax.0096s0066, Kalax.0096s0067, Kalax.0096s0076, Kalax.0096s0081, Kalax.0096s0085, Kalax.0096s0087, Kalax.0096s0089, Kalax.0096s0095, Kalax.0096s0098, Kalax.0097s0001, Kalax.0097s0004, Kalax.0097s0011, Kalax.0097s0013, Kalax.0097s0020, Kalax.0097s0025, Kalax.0097s0030, Kalax.0097s0032, Kalax.0097s0033, Kalax.0097s0036, Kalax.0097s0038, Kalax.0097s0039, Kalax.0097s0041, Kalax.0097s0046,
Kalax.0097s0047, Kalax.0097s0066, Kalax.0097s0069, Kalax.0097s0076, Kalax.0097s0079, Kalax.0097s0081, Kalax.0097s0082, Kalax.0097s0083, Kalax.0097s0084, Kalax.0097s0088, Kalax.0097s0098, Kalax.0097s0100, Kalax.0097s0101, Kalax.0097s0104, Kalax.0098s0004, Kalax.0098s0011, Kalax.0098s0013, Kalax.0098s0016, Kalax.0098s0019, Kalax.0098s0029, Kalax.0098s0031, Kalax.0098s0035, Kalax.0098s0039, Kalax.0098s0053, Kalax.0098s0064,
Kalax.0098s0067, Kalax.0099s0007, Kalax.0099s0010, Kalax.0099s0030, Kalax.0099s0032, Kalax.0099s0040, Kalax.0099s0041, Kalax.0099s0043, Kalax.0099s0048, Kalax.0099s0050, Kalax.0099s0051, Kalax.0099s0053, Kalax.0099s0056, Kalax.0099s0060, Kalax.0099s0065, Kalax.0099s0069, Kalax.0099s0070, Kalax.0099s0071, Kalax.0099s0075, Kalax.0099s0078, Kalax.0099s0080, Kalax.0099s0082, Kalax.0100s0003, Kalax.0100s0004, Kalax.0100s0010,
Kalax.0100s0012, Kalax.0100s0016, Kalax.0100s0027, Kalax.0100s0029, Kalax.0100s0033, Kalax.0100s0034, Kalax.0100s0036, Kalax.0100s0037, Kalax.0100s0038, Kalax.0100s0039, Kalax.0100s0043, Kalax.0100s0044, Kalax.0100s0046, Kalax.0100s0052, Kalax.0100s0053, Kalax.0100s0066, Kalax.0100s0071, Kalax.0100s0072, Kalax.0100s0080, Kalax.0100s0089, Kalax.0100s0091, Kalax.0100s0092, Kalax.0101s0004, Kalax.0101s0019, Kalax.0101s0020,
Kalax.0101s0027, Kalax.0101s0033, Kalax.0101s0034, Kalax.0101s0045, Kalax.0101s0046, Kalax.0101s0048, Kalax.0101s0061, Kalax.0102s0002, Kalax.0102s0008, Kalax.0102s0015, Kalax.0102s0021, Kalax.0102s0036, Kalax.0102s0040, Kalax.0102s0042, Kalax.0102s0055, Kalax.0102s0063, Kalax.0102s0073, Kalax.0102s0078, Kalax.0102s0080, Kalax.0102s0098, Kalax.0103s0006, Kalax.0103s0014, Kalax.0103s0016, Kalax.0103s0025, Kalax.0103s0027,
Kalax.0103s0029, Kalax.0103s0071, Kalax.0103s0072, Kalax.0103s0078, Kalax.0103s0092, Kalax.0103s0093, Kalax.0103s0100, Kalax.0104s0006, Kalax.0104s0008, Kalax.0104s0039, Kalax.0104s0040, Kalax.0104s0042, Kalax.0104s0049, Kalax.0104s0050, Kalax.0104s0052, Kalax.0104s0053, Kalax.0104s0055, Kalax.0104s0057, Kalax.0104s0058, Kalax.0104s0062, Kalax.0104s0063, Kalax.0104s0065, Kalax.0104s0082, Kalax.0104s0088, Kalax.0104s0089,
Kalax.0104s0090, Kalax.0104s0091, Kalax.0104s0100, Kalax.0104s0104, Kalax.0105s0003, Kalax.0105s0011, Kalax.0105s0013, Kalax.0105s0022, Kalax.0105s0025, Kalax.0105s0026, Kalax.0105s0031, Kalax.0105s0032, Kalax.0105s0033, Kalax.0105s0044, Kalax.0105s0045, Kalax.0105s0048, Kalax.0105s0050, Kalax.0105s0054, Kalax.0105s0055, Kalax.0105s0073, Kalax.0105s0074, Kalax.0105s0076, Kalax.0105s0079, Kalax.0105s0087, Kalax.0106s0004,
Kalax.0106s0019, Kalax.0106s0026, Kalax.0106s0042, Kalax.0106s0047, Kalax.0106s0055, Kalax.0106s0067, Kalax.0107s0015, Kalax.0107s0016, Kalax.0107s0018, Kalax.0107s0025, Kalax.0107s0026, Kalax.0107s0048, Kalax.0107s0049, Kalax.0107s0050, Kalax.0107s0054, Kalax.0107s0060, Kalax.0107s0062, Kalax.0107s0066, Kalax.0107s0090, Kalax.0107s0092, Kalax.0108s0015, Kalax.0108s0040, Kalax.0108s0051, Kalax.0108s0053, Kalax.0108s0063,
Kalax.0108s0067, Kalax.0108s0068, Kalax.0108s0071, Kalax.0108s0073, Kalax.0109s0004, Kalax.0109s0005, Kalax.0109s0006, Kalax.0109s0009, Kalax.0109s0012, Kalax.0109s0013, Kalax.0109s0014, Kalax.0109s0015, Kalax.0109s0018, Kalax.0109s0019, Kalax.0109s0022, Kalax.0109s0023, Kalax.0109s0025, Kalax.0109s0028, Kalax.0109s0029, Kalax.0109s0030, Kalax.0109s0039, Kalax.0109s0042, Kalax.0109s0044, Kalax.0109s0045, Kalax.0109s0054,
Kalax.0109s0055, Kalax.0109s0058, Kalax.0109s0064, Kalax.0109s0067, Kalax.0109s0070, Kalax.0109s0072, Kalax.0109s0074, Kalax.0109s0081, Kalax.0109s0095, Kalax.0109s0099, Kalax.0110s0004, Kalax.0110s0008, Kalax.0110s0018, Kalax.0110s0023, Kalax.0110s0033, Kalax.0110s0035, Kalax.0110s0057, Kalax.0110s0066, Kalax.0110s0073, Kalax.0110s0082, Kalax.0110s0091, Kalax.0110s0094, Kalax.0111s0011, Kalax.0111s0017, Kalax.0111s0020,
Kalax.0111s0021, Kalax.0111s0035, Kalax.0111s0037, Kalax.0111s0040, Kalax.0111s0041, Kalax.0111s0042, Kalax.0111s0044, Kalax.0111s0045, Kalax.0111s0051, Kalax.0111s0058, Kalax.0111s0074, Kalax.0111s0075, Kalax.0111s0077, Kalax.0111s0078, Kalax.0112s0007, Kalax.0112s0013, Kalax.0112s0025, Kalax.0112s0033, Kalax.0112s0035, Kalax.0112s0036, Kalax.0112s0037, Kalax.0112s0054, Kalax.0112s0056, Kalax.0112s0063, Kalax.0112s0064,
Kalax.0112s0066, Kalax.0112s0067, Kalax.0112s0081, Kalax.0112s0082, Kalax.0112s0085, Kalax.0112s0093, Kalax.0112s0095, Kalax.0113s0002, Kalax.0113s0009, Kalax.0113s0011, Kalax.0113s0016, Kalax.0113s0027, Kalax.0113s0039, Kalax.0113s0043, Kalax.0113s0046, Kalax.0113s0048, Kalax.0113s0053, Kalax.0114s0017, Kalax.0114s0028, Kalax.0114s0037, Kalax.0114s0050, Kalax.0114s0055, Kalax.0114s0062, Kalax.0114s0076, Kalax.0114s0081,
Kalax.0114s0092, Kalax.0114s0097, Kalax.0114s0098, Kalax.0114s0100, Kalax.0114s0101, Kalax.0114s0102, Kalax.0114s0105, Kalax.0114s0106, Kalax.0114s0107, Kalax.0114s0108, Kalax.0114s0110, Kalax.0114s0113, Kalax.0114s0114, Kalax.0114s0116, Kalax.0114s0120, Kalax.0114s0121, Kalax.0115s0002, Kalax.0115s0013, Kalax.0115s0014, Kalax.0115s0015, Kalax.0115s0022, Kalax.0115s0030, Kalax.0115s0032, Kalax.0115s0034, Kalax.0115s0048,
Kalax.0115s0049, Kalax.0115s0052, Kalax.0115s0061, Kalax.0115s0063, Kalax.0115s0066, Kalax.0115s0073, Kalax.0115s0075, Kalax.0115s0088, Kalax.0115s0089, Kalax.0115s0094, Kalax.0115s0100, Kalax.0115s0107, Kalax.0116s0002, Kalax.0116s0009, Kalax.0116s0017, Kalax.0116s0025, Kalax.0116s0038, Kalax.0116s0039, Kalax.0116s0045, Kalax.0116s0048, Kalax.0116s0050, Kalax.0116s0053, Kalax.0116s0066, Kalax.0116s0067, Kalax.0116s0068,
Kalax.0117s0008, Kalax.0117s0014, Kalax.0117s0035, Kalax.0117s0036, Kalax.0117s0047, Kalax.0117s0052, Kalax.0117s0054, Kalax.0117s0060, Kalax.0117s0063, Kalax.0117s0066, Kalax.0117s0067, Kalax.0117s0068, Kalax.0117s0071, Kalax.0117s0074, Kalax.0117s0079, Kalax.0117s0080, Kalax.0117s0081, Kalax.0117s0089, Kalax.0117s0091, Kalax.0117s0092, Kalax.0117s0106, Kalax.0118s0001, Kalax.0118s0004, Kalax.0118s0016, Kalax.0118s0019,
Kalax.0118s0027, Kalax.0118s0042, Kalax.0118s0046, Kalax.0118s0057, Kalax.0118s0062, Kalax.0118s0063, Kalax.0118s0064, Kalax.0118s0065, Kalax.0118s0086, Kalax.0119s0003, Kalax.0119s0004, Kalax.0119s0008, Kalax.0119s0010, Kalax.0119s0011, Kalax.0119s0021, Kalax.0119s0023, Kalax.0119s0024, Kalax.0119s0025, Kalax.0119s0030, Kalax.0119s0056, Kalax.0119s0069, Kalax.0120s0001, Kalax.0120s0020, Kalax.0120s0040, Kalax.0120s0041,
Kalax.0120s0053, Kalax.0120s0058, Kalax.0120s0061, Kalax.0120s0067, Kalax.0121s0005, Kalax.0121s0007, Kalax.0121s0015, Kalax.0121s0023, Kalax.0121s0031, Kalax.0121s0035, Kalax.0121s0036, Kalax.0121s0042, Kalax.0121s0043, Kalax.0121s0044, Kalax.0121s0062, Kalax.0122s0004, Kalax.0122s0007, Kalax.0122s0016, Kalax.0122s0019, Kalax.0122s0021, Kalax.0122s0025, Kalax.0122s0031, Kalax.0122s0041, Kalax.0122s0046, Kalax.0122s0062,
Kalax.0122s0063, Kalax.0122s0070, Kalax.0122s0071, Kalax.0123s0009, Kalax.0123s0010, Kalax.0123s0018, Kalax.0123s0020, Kalax.0123s0021, Kalax.0123s0041, Kalax.0123s0043, Kalax.0123s0044, Kalax.0123s0048, Kalax.0123s0049, Kalax.0123s0051, Kalax.0124s0003, Kalax.0124s0009, Kalax.0124s0012, Kalax.0124s0026, Kalax.0124s0030, Kalax.0124s0035, Kalax.0124s0040, Kalax.0124s0041, Kalax.0124s0042, Kalax.0124s0050, Kalax.0124s0058,
Kalax.0124s0059, Kalax.0124s0069, Kalax.0124s0073, Kalax.0125s0012, Kalax.0125s0027, Kalax.0125s0028, Kalax.0125s0030, Kalax.0125s0036, Kalax.0125s0043, Kalax.0125s0061, Kalax.0125s0064, Kalax.0126s0001, Kalax.0126s0002, Kalax.0126s0003, Kalax.0126s0004, Kalax.0126s0014, Kalax.0126s0026, Kalax.0126s0032, Kalax.0126s0033, Kalax.0126s0034, Kalax.0126s0048, Kalax.0126s0052, Kalax.0126s0054, Kalax.0126s0055, Kalax.0126s0061,
Kalax.0126s0069, Kalax.0126s0071, Kalax.0126s0072, Kalax.0127s0013, Kalax.0127s0017, Kalax.0127s0025, Kalax.0127s0042, Kalax.0127s0053, Kalax.0127s0054, Kalax.0127s0058, Kalax.0127s0059, Kalax.0127s0074, Kalax.0128s0010, Kalax.0128s0012, Kalax.0128s0021, Kalax.0128s0023, Kalax.0128s0025, Kalax.0128s0027, Kalax.0128s0028, Kalax.0128s0048, Kalax.0128s0054, Kalax.0128s0056, Kalax.0128s0061, Kalax.0128s0063, Kalax.0128s0064,
Kalax.0128s0068, Kalax.0128s0069, Kalax.0128s0072, Kalax.0128s0074, Kalax.0128s0075, Kalax.0129s0027, Kalax.0129s0029, Kalax.0129s0036, Kalax.0129s0044, Kalax.0130s0007, Kalax.0130s0017, Kalax.0130s0020, Kalax.0130s0025, Kalax.0130s0026, Kalax.0130s0030, Kalax.0130s0032, Kalax.0130s0038, Kalax.0130s0039, Kalax.0130s0049, Kalax.0130s0057, Kalax.0130s0062, Kalax.0130s0068, Kalax.0130s0070, Kalax.0130s0071, Kalax.0130s0074,
Kalax.0130s0075, Kalax.0130s0077, Kalax.0130s0080, Kalax.0130s0082, Kalax.0130s0095, Kalax.0130s0096, Kalax.0131s0005, Kalax.0131s0006, Kalax.0131s0008, Kalax.0131s0013, Kalax.0131s0015, Kalax.0131s0023, Kalax.0131s0025, Kalax.0131s0041, Kalax.0131s0046, Kalax.0131s0052, Kalax.0131s0064, Kalax.0131s0072, Kalax.0131s0081, Kalax.0132s0001, Kalax.0132s0007, Kalax.0132s0015, Kalax.0132s0019, Kalax.0132s0020, Kalax.0132s0021,
Kalax.0132s0025, Kalax.0132s0027, Kalax.0132s0029, Kalax.0132s0030, Kalax.0132s0031, Kalax.0132s0035, Kalax.0132s0037, Kalax.0132s0039, Kalax.0132s0044, Kalax.0132s0049, Kalax.0132s0053, Kalax.0132s0072, Kalax.0132s0074, Kalax.0132s0075, Kalax.0132s0080, Kalax.0132s0087, Kalax.0132s0090, Kalax.0132s0091, Kalax.0132s0092, Kalax.0132s0093, Kalax.0133s0002, Kalax.0133s0017, Kalax.0133s0022, Kalax.0133s0024, Kalax.0133s0025,
Kalax.0133s0032, Kalax.0133s0033, Kalax.0133s0034, Kalax.0133s0045, Kalax.0133s0056, Kalax.0134s0002, Kalax.0134s0003, Kalax.0134s0005, Kalax.0134s0013, Kalax.0134s0026, Kalax.0134s0029, Kalax.0134s0043, Kalax.0134s0046, Kalax.0134s0059, Kalax.0134s0061, Kalax.0135s0004, Kalax.0135s0014, Kalax.0135s0015, Kalax.0135s0016, Kalax.0135s0018, Kalax.0135s0021, Kalax.0135s0033, Kalax.0135s0036, Kalax.0135s0038, Kalax.0135s0039,
Kalax.0135s0041, Kalax.0135s0048, Kalax.0135s0051, Kalax.0135s0052, Kalax.0135s0053, Kalax.0135s0054, Kalax.0135s0068, Kalax.0135s0069, Kalax.0135s0075, Kalax.0135s0078, Kalax.0135s0083, Kalax.0135s0085, Kalax.0135s0086, Kalax.0135s0090, Kalax.0136s0002, Kalax.0136s0003, Kalax.0136s0007, Kalax.0136s0010, Kalax.0136s0015, Kalax.0136s0019, Kalax.0136s0020, Kalax.0136s0028, Kalax.0136s0033, Kalax.0136s0045, Kalax.0136s0049,
Kalax.0136s0053, Kalax.0136s0057, Kalax.0136s0069, Kalax.0136s0070, Kalax.0136s0077, Kalax.0136s0081, Kalax.0136s0084, Kalax.0136s0085, Kalax.0136s0090, Kalax.0136s0092, Kalax.0136s0096, Kalax.0136s0097, Kalax.0136s0103, Kalax.0136s0104, Kalax.0136s0111, Kalax.0136s0114, Kalax.0136s0123, Kalax.0136s0125, Kalax.0136s0128, Kalax.0137s0001, Kalax.0137s0007, Kalax.0137s0018, Kalax.0137s0034, Kalax.0137s0038, Kalax.0137s0050,
Kalax.0137s0052, Kalax.0137s0059, Kalax.0137s0067, Kalax.0137s0069, Kalax.0137s0072, Kalax.0137s0075, Kalax.0137s0076, Kalax.0137s0078, Kalax.0137s0082, Kalax.0137s0083, Kalax.0137s0084, Kalax.0138s0017, Kalax.0138s0019, Kalax.0138s0021, Kalax.0138s0023, Kalax.0138s0030, Kalax.0138s0031, Kalax.0138s0037, Kalax.0138s0042, Kalax.0138s0051, Kalax.0138s0054, Kalax.0139s0001, Kalax.0139s0008, Kalax.0139s0017, Kalax.0139s0018,
Kalax.0139s0031, Kalax.0139s0032, Kalax.0139s0037, Kalax.0139s0053, Kalax.0139s0054, Kalax.0139s0058, Kalax.0139s0075, Kalax.0139s0080, Kalax.0139s0083, Kalax.0140s0009, Kalax.0140s0012, Kalax.0140s0014, Kalax.0140s0020, Kalax.0140s0022, Kalax.0140s0025, Kalax.0140s0026, Kalax.0140s0027, Kalax.0140s0037, Kalax.0140s0038, Kalax.0140s0046, Kalax.0140s0049, Kalax.0140s0055, Kalax.0140s0058, Kalax.0140s0061, Kalax.0140s0063,
Kalax.0140s0064, Kalax.0140s0069, Kalax.0140s0086, Kalax.0140s0092, Kalax.0140s0094, Kalax.0140s0097, Kalax.0141s0006, Kalax.0141s0007, Kalax.0141s0009, Kalax.0141s0015, Kalax.0141s0030, Kalax.0141s0043, Kalax.0141s0044, Kalax.0141s0048, Kalax.0141s0051, Kalax.0141s0060, Kalax.0141s0065, Kalax.0141s0071, Kalax.0141s0072, Kalax.0141s0081, Kalax.0142s0007, Kalax.0142s0009, Kalax.0142s0011, Kalax.0142s0018, Kalax.0142s0019,
Kalax.0142s0025, Kalax.0142s0027, Kalax.0142s0033, Kalax.0142s0048, Kalax.0142s0055, Kalax.0142s0058, Kalax.0142s0059, Kalax.0142s0060, Kalax.0142s0073, Kalax.0143s0007, Kalax.0143s0014, Kalax.0143s0016, Kalax.0143s0020, Kalax.0143s0035, Kalax.0143s0043, Kalax.0143s0051, Kalax.0143s0053, Kalax.0143s0057, Kalax.0143s0061, Kalax.0144s0012, Kalax.0144s0038, Kalax.0144s0045, Kalax.0144s0053, Kalax.0144s0054, Kalax.0144s0057,
Kalax.0144s0066, Kalax.0144s0069, Kalax.0144s0070, Kalax.0145s0003, Kalax.0145s0007, Kalax.0145s0016, Kalax.0145s0020, Kalax.0145s0021, Kalax.0145s0024, Kalax.0145s0026, Kalax.0145s0027, Kalax.0145s0041, Kalax.0145s0043, Kalax.0145s0056, Kalax.0146s0003, Kalax.0146s0005, Kalax.0146s0015, Kalax.0146s0017, Kalax.0146s0033, Kalax.0146s0035, Kalax.0146s0038, Kalax.0146s0054, Kalax.0146s0059, Kalax.0146s0068, Kalax.0146s0070,
Kalax.0146s0078, Kalax.0146s0083, Kalax.0147s0006, Kalax.0147s0007, Kalax.0147s0008, Kalax.0147s0009, Kalax.0147s0013, Kalax.0147s0035, Kalax.0147s0036, Kalax.0147s0039, Kalax.0147s0042, Kalax.0147s0046, Kalax.0147s0048, Kalax.0147s0049, Kalax.0147s0051, Kalax.0147s0052, Kalax.0147s0053, Kalax.0147s0056, Kalax.0147s0059, Kalax.0147s0060, Kalax.0147s0067, Kalax.0147s0072, Kalax.0148s0010, Kalax.0148s0013, Kalax.0148s0015,
Kalax.0148s0018, Kalax.0148s0021, Kalax.0148s0025, Kalax.0148s0036, Kalax.0148s0049, Kalax.0149s0007, Kalax.0149s0012, Kalax.0149s0020, Kalax.0149s0023, Kalax.0149s0027, Kalax.0149s0028, Kalax.0149s0030, Kalax.0149s0046, Kalax.0149s0051, Kalax.0149s0057, Kalax.0149s0060, Kalax.0149s0062, Kalax.0149s0063, Kalax.0149s0066, Kalax.0150s0002, Kalax.0150s0003, Kalax.0150s0010, Kalax.0150s0014, Kalax.0150s0019, Kalax.0150s0036,
Kalax.0150s0040, Kalax.0150s0044, Kalax.0150s0052, Kalax.0150s0053, Kalax.0150s0063, Kalax.0150s0064, Kalax.0150s0074, Kalax.0151s0018, Kalax.0151s0031, Kalax.0151s0042, Kalax.0151s0046, Kalax.0151s0052, Kalax.0151s0055, Kalax.0151s0057, Kalax.0152s0006, Kalax.0152s0011, Kalax.0152s0012, Kalax.0152s0015, Kalax.0152s0019, Kalax.0152s0024, Kalax.0152s0027, Kalax.0152s0046, Kalax.0152s0058, Kalax.0152s0070, Kalax.0152s0072,
Kalax.0152s0076, Kalax.0152s0081, Kalax.0152s0082, Kalax.0152s0085, Kalax.0152s0090, Kalax.0152s0093, Kalax.0152s0094, Kalax.0153s0002, Kalax.0153s0003, Kalax.0153s0011, Kalax.0153s0013, Kalax.0153s0014, Kalax.0153s0021, Kalax.0153s0024, Kalax.0153s0032, Kalax.0153s0034, Kalax.0153s0047, Kalax.0153s0058, Kalax.0153s0059, Kalax.0154s0002, Kalax.0154s0003, Kalax.0154s0008, Kalax.0154s0012, Kalax.0154s0015, Kalax.0154s0018,
Kalax.0154s0020, Kalax.0154s0021, Kalax.0154s0035, Kalax.0154s0042, Kalax.0154s0045, Kalax.0154s0049, Kalax.0155s0006, Kalax.0155s0007, Kalax.0155s0009, Kalax.0155s0020, Kalax.0155s0023, Kalax.0155s0028, Kalax.0155s0039, Kalax.0155s0045, Kalax.0155s0050, Kalax.0155s0054, Kalax.0155s0057, Kalax.0155s0058, Kalax.0156s0006, Kalax.0156s0013, Kalax.0156s0016, Kalax.0156s0021, Kalax.0156s0023, Kalax.0156s0034, Kalax.0156s0037,
Kalax.0156s0039, Kalax.0156s0044, Kalax.0156s0055, Kalax.0156s0056, Kalax.0156s0058, Kalax.0156s0059, Kalax.0156s0063, Kalax.0156s0076, Kalax.0156s0078, Kalax.0157s0007, Kalax.0157s0017, Kalax.0157s0033, Kalax.0157s0039, Kalax.0157s0043, Kalax.0157s0044, Kalax.0157s0046, Kalax.0157s0056, Kalax.0157s0058, Kalax.0157s0060, Kalax.0157s0066, Kalax.0158s0004, Kalax.0158s0011, Kalax.0158s0018, Kalax.0158s0022, Kalax.0158s0032,
Kalax.0158s0034, Kalax.0158s0035, Kalax.0158s0037, Kalax.0158s0039, Kalax.0158s0040, Kalax.0158s0042, Kalax.0158s0052, Kalax.0158s0054, Kalax.0158s0075, Kalax.0159s0015, Kalax.0159s0018, Kalax.0159s0021, Kalax.0159s0025, Kalax.0159s0026, Kalax.0159s0030, Kalax.0159s0032, Kalax.0159s0034, Kalax.0159s0037, Kalax.0159s0041, Kalax.0159s0042, Kalax.0159s0054, Kalax.0159s0055, Kalax.0159s0062, Kalax.0159s0064, Kalax.0159s0074
